One subsystem of AGORA2 Brachyspira aalborgi PC3939II, a genome-scale metabolic model of Brachyspira aalborgi PC3939II, version 2.01: 7 reactions and 6 genes.

reaction | equation | compartment | EC | gene rule | PMID
aconitase (half-reaction A, Citrate hydro-lyase) | Citrate ⇌ cis-Aconitate + Water | cytosol | 4.2.1.3 | unknown gene and Brachyspira_aalborgi_PC3939II__.RAST.CDS.635 | -
aconitase (half-reaction B, Isocitrate hydro-lyase) | cis-Aconitate + Water ⇌ Isocitrate | cytosol | 4.2.1.3 | unknown gene and Brachyspira_aalborgi_PC3939II__.RAST.CDS.635 | -
fumarate reductase | Fumarate + Menaquinol 8 → Menaquinone 8 + Succinate | cytosol | 1.3.99.1 | - | -
fumarate reductase | 2-Demethylmenaquinol 8 + Fumarate → 2-Demethylmenaquinone 8 + Succinate | cytosol | 1.3.99.1 | - | -
fumarate reductase | Fumarate + Ubiquinol-8 → Ubiquinone-8 + Succinate | cytosol | 1.3.99.1 | - | -
Oxaloacetate synthase, reversible | Citrate + Coenzyme A + proton ⇌ Acetyl-CoA + Water + Oxaloacetate | cytosol | 2.3.3.1, 2.3.3.3, 4.1.3.7 | Brachyspira_aalborgi_PC3939II__.RAST.CDS.637 | -
2-oxoglutarate synthase (rev) | Carbon dioxide + Reduced ferredoxin + Succinyl-CoA ⇌ 2-Oxoglutarate + Coenzyme A + Oxidized ferredoxin + proton | cytosol | 1.2.7.3 | Brachyspira_aalborgi_PC3939II__.RAST.CDS.467 or Brachyspira_aalborgi_PC3939II__.RAST.CDS.469 or Brachyspira_aalborgi_PC3939II__.RAST.CDS.468 or Brachyspira_aalborgi_PC3939II__.RAST.CDS.466 | -

Genes: Brachyspira_aalborgi_PC3939II__.RAST.CDS.635, Brachyspira_aalborgi_PC3939II__.RAST.CDS.637, Brachyspira_aalborgi_PC3939II__.RAST.CDS.467, Brachyspira_aalborgi_PC3939II__.RAST.CDS.469, Brachyspira_aalborgi_PC3939II__.RAST.CDS.468, Brachyspira_aalborgi_PC3939II__.RAST.CDS.466

Subsystem: Citric acid cycle